Organism: Marine Group I thaumarchaeote SCGC AAA799-P11. Proteins placed by automatic annotation (unreviewed entries).

Sub-pathway: pyruvate from D-glyceraldehyde 3-phosphate
Step 2 of 5: phosphoglycerate kinase (EC 2.7.2.3). Genes: pgk (AAA799P11_00381, A0A087S298)
  (2R)-3-phosphoglycerate + ATP = (2R)-3-phospho-glyceroyl phosphate + ADP [RHEA:14801]

Pathway: glycolysis (carbohydrate degradation) in Marine Group I thaumarchaeote SCGC AAA799-P11.
